One subsystem of EMBL GEMs Actinokineospora terrae DSM 44260, a genome-scale metabolic model of Actinokineospora terrae DSM 44260: 19 reactions and 15 genes.
The model file names no subsystems; reactions are grouped by the subsystem or pathway that their identifiers have in BiGG, VMH, KEGG or MetaCyc, so a group may be only a fragment of its pathway.

1. 3-hydroxyisobutyryl-CoA hydrolase, EC 3.1.2.4
   H2O + (S)-3-Hydroxyisobutyryl-CoA -> CoA + H+ + 3-Hydroxy-2-methylpropanoate  (cytosol)

2. 3-hydroxyisobutyrate dehydrogenase, EC 1.1.1.35
   NAD+ + 3-Hydroxy-2-methylpropanoate -> H+ + NADH + (S)-Methylmalonate semialdehyde  (cytosol)

3. Acetolactate synthase, EC 2.2.1.6
   H+ + 2 Pyruvate -> (S)-2-Acetolactate + CO2  (cytosol)
   Genes: (WP_092776687.1 and WP_092776689.1) or (WP_092776687.1 and WP_092776948.1)

4. Acyl CoA dehydrogenase  isobutyryl CoA, EC 1.3.99.2
   O2 + 2 Isobutyryl-CoA -> 2 H2O + 2 2-Methylprop-2-enoyl-CoA  (cytosol)
   Genes: WP_092775999.1

5. Dihydroxy-acid dehydratase (2,3-dihydroxy-3-methylbutanoate), EC 4.2.1.9
   (R)-2,3-Dihydroxy-3-methylbutanoate -> 3-Methyl-2-oxobutanoate + H2O  (cytosol)
   Genes: WP_092776691.1 or WP_092785525.1

6. 2-isopropylmalate synthase, EC 2.3.3.13
   3-Methyl-2-oxobutanoate + Acetyl-CoA + H2O -> 3-Carboxy-3-hydroxy-4-methylpentanoate + CoA + H+  (cytosol)
   Genes: WP_092776676.1 or WP_092786249.1

7. 2-isopropylmalate hydratase, EC 4.2.1.33
   2-Isopropylmaleate + H2O <-> 3-Carboxy-3-hydroxy-4-methylpentanoate  (cytosol)
   Genes: WP_092776665.1 and WP_092776667.1

8. Valine dehydrogenase, EC 1.4.1.23, 1.4.1.9
   H2O + NAD+ + L-Valine <-> 3-Methyl-2-oxobutanoate + H+ + NADH + Ammonium  (cytosol)
   Genes: WP_092774552.1

9. Valine transaminase, EC 2.6.1.6
   2-Oxoglutarate + L-Valine <-> 3-Methyl-2-oxobutanoate + L-Glutamate  (cytosol)
   Genes: WP_092776843.1

10. Isoleucine transaminase, EC 2.6.1.42
   2-Oxoglutarate + L-Isoleucine <-> (S)-3-Methyl-2-oxopentanoate + L-Glutamate  (cytosol)
   Genes: WP_092776843.1

11. Leucine transaminase, EC 2.6.1.67
   2-Oxoglutarate + L-Leucine <-> 4-Methyl-2-oxopentanoate + L-Glutamate  (cytosol)
   Genes: WP_092776843.1

12. L leucine dehydrogenase, EC 1.4.1.9
   H2O + L-Leucine + NAD+ <-> 4-Methyl-2-oxopentanoate + H+ + NADH + Ammonium  (cytosol)
   Genes: WP_092774552.1

13. 3-isopropylmalate dehydrogenase, EC 1.1.1.85
   3-Carboxy-2-hydroxy-4-methylpentanoate + NAD+ -> 3-Carboxy-4-methyl-2-oxopentanoate + H+ + NADH  (cytosol)
   Genes: WP_092776678.1

14. 2-Oxo-4-methyl-3-carboxypentanoate decarboxylation, EC 1.1.1.85
   3-Carboxy-4-methyl-2-oxopentanoate + H+ -> 4-Methyl-2-oxopentanoate + CO2  (cytosol)
   Genes: none (spontaneous)

15. 3-isopropylmalate dehydratase, EC 4.2.1.33
   3-Carboxy-2-hydroxy-4-methylpentanoate <-> 2-Isopropylmaleate + H2O  (cytosol)
   Genes: WP_092776665.1 and WP_092776667.1

16. L-threonine deaminase, EC 4.3.1.19
   L-Threonine -> 2-Oxobutanoate + Ammonium  (cytosol)
   Genes: WP_092779428.1

17. 2-aceto-2-hydroxybutanoate synthase, EC 2.2.1.6
   2-Oxobutanoate + H+ + Pyruvate -> (S)-2-Aceto-2-hydroxybutanoate + CO2  (cytosol)

18. Ketol-acid reductoisomerase (2-Acetolactate), EC 1.1.1.86
   (S)-2-Aceto-2-hydroxybutanoate + H+ + NADPH <-> (R)-2,3-Dihydroxy-3-methylpentanoate + NADP+  (cytosol)
   Genes: WP_092776686.1

19. Dihydroxy-acid dehydratase (2,3-dihydroxy-3-methylpentanoate), EC 4.2.1.9
   (R)-2,3-Dihydroxy-3-methylpentanoate -> (S)-3-Methyl-2-oxopentanoate + H2O  (cytosol)
   Genes: WP_092776691.1 or WP_092785525.1

Genes: WP_092776687.1, WP_092776689.1, WP_092776948.1, WP_092775999.1, WP_092776691.1, WP_092785525.1, WP_092776843.1, WP_092776678.1, WP_092776665.1, WP_092776667.1, WP_092776676.1, WP_092786249.1, WP_092776686.1, WP_092774552.1, WP_092779428.1

Subsystem: Valine, leucine, and isoleucine metabolism